Pentose phosphate pathway - Metamycoplasma phocicerebrale
KEGG pathway mphc00030
Organism: Metamycoplasma phocicerebrale (Prokaryotes > Bacteria > Mycoplasmatota > Metamycoplasma)
Projected from a reference pathway through KEGG orthologs, so not all of it need apply to this organism.
Class: Metabolism > Carbohydrate metabolism

Pentose phosphate pathway (Pentose phosphate cycle) (module M00004, partly present)
Step 1: beta-D-Glucose 6-phosphate => D-Glucono-1,5-lactone 6-phosphate. Reaction R02736 or R10907. No gene is listed for this step.
Step 2: D-Glucono-1,5-lactone 6-phosphate => 6-Phospho-D-gluconate. Reaction R02035. No gene is listed for this step.
Step 3: 6-Phospho-D-gluconate => D-Ribulose 5-phosphate. Reaction R01528 or R10221. No gene is listed for this step.
Step 4: D-Ribulose 5-phosphate <=> D-Xylulose 5-phosphate (R01529, EC 5.1.3.1). Catalysed by ribulose-phosphate 3-epimerase: DMC14_002670.
Step 5: From the product of step 3: D-Ribulose 5-phosphate <=> D-Ribose 5-phosphate. D-Ribose 5-phosphate <=> D-Ribulose 5-phosphate (R01056, EC 5.3.1.6). Catalysed by ribose 5-phosphate isomerase B: DMC14_002640.
Step 6: D-Ribose 5-phosphate + D-Xylulose 5-phosphate <=> Sedoheptulose 7-phosphate + D-Glyceraldehyde 3-phosphate. Sedoheptulose 7-phosphate + D-Glyceraldehyde 3-phosphate <=> D-Ribose 5-phosphate + D-Xylulose 5-phosphate (R01641, EC 2.2.1.1). Catalysed by transketolase: DMC14_001695.
Step 7: Sedoheptulose 7-phosphate + D-Glyceraldehyde 3-phosphate <=> D-Erythrose 4-phosphate + D-Fructose 6-phosphate. Reaction R08575. No gene is listed for this step.
Step 8: D-Erythrose 4-phosphate + D-Xylulose 5-phosphate <=> D-Fructose 6-phosphate + D-Glyceraldehyde 3-phosphate. D-Fructose 6-phosphate + D-Glyceraldehyde 3-phosphate <=> D-Erythrose 4-phosphate + D-Xylulose 5-phosphate (R01067, EC 2.2.1.1). Catalysed by transketolase: DMC14_001695.
Step 9: D-Fructose 6-phosphate <=> alpha-D-Glucose 6-phosphate. alpha-D-Glucose 6-phosphate <=> D-Fructose 6-phosphate (R13199, EC 5.3.1.9). Catalysed by glucose-6-phosphate isomerase: DMC14_001495.
Step 10: alpha-D-Glucose 6-phosphate <=> beta-D-Glucose 6-phosphate (R02739, EC 5.3.1.9). Catalysed by glucose-6-phosphate isomerase: DMC14_001495.

Further reactions
- D-Fructose 1,6-bisphosphate <=> D-Glyceraldehyde 3-phosphate. D-Fructose 1,6-bisphosphate <=> Glycerone phosphate + D-Glyceraldehyde 3-phosphate (R01068, EC 4.1.2.13). Catalysed by fructose-bisphosphate aldolase, class II: DMC14_001365.
- D-Ribose 5-phosphate <=> 5-Phospho-alpha-D-ribose 1-diphosphate. ATP + D-Ribose 5-phosphate <=> AMP + 5-Phospho-alpha-D-ribose 1-diphosphate (R01049, EC 2.7.6.1). Catalysed by ribose-phosphate pyrophosphokinase: DMC14_002495.
- D-Xylulose 5-phosphate => D-Glyceraldehyde 3-phosphate. D-Xylulose 5-phosphate + Orthophosphate <=> Acetyl phosphate + D-Glyceraldehyde 3-phosphate + H2O (R01621, EC 4.1.2.9). Catalysed by xylulose-5-phosphate/fructose-6-phosphate phosphoketolase: DMC14_001165.
- alpha-D-Glucose 6-phosphate <=> beta-D-Fructose 6-phosphate (R02740, EC 5.3.1.9). Catalysed by glucose-6-phosphate isomerase: DMC14_001495.
- alpha-D-Ribose 1-phosphate <=> D-Ribose 5-phosphate (R01057, EC 5.4.2.7). Catalysed by phosphopentomutase: DMC14_002855.
- 2-Deoxy-D-ribose 1-phosphate <=> 2-Deoxy-D-ribose 5-phosphate (R02749, EC 5.4.2.7). Catalysed by phosphopentomutase: DMC14_002855.
- 2-Deoxy-D-ribose 5-phosphate <=> D-Glyceraldehyde 3-phosphate. 2-Deoxy-D-ribose 5-phosphate <=> D-Glyceraldehyde 3-phosphate + Acetaldehyde (R01066, EC 4.1.2.4). Catalysed by deoxyribose-phosphate aldolase: deoC (DMC14_000475).

Modules complete in this genome
- PRPP biosynthesis, ribose-5P => PRPP (M00005)
